Organism: Schrenkiella parvula
Source: MapMan bin assignment (PLAZA 5.0)

Genes assigned to this bin (1):
- Sp4g26900

MapMan bin: Phytohormone action > jasmonic acid > biosynthesis > phospholipase A (DAD1)
Identifier: 11.7.1.1
Parent bin: Phytohormone action > jasmonic acid > biosynthesis
